3-deoxy-D-manno-octulosonate biosynthesis in Thalassolituus oleivorans MIL-1

Class: Carbohydrate biosynthesis. Proteins placed by automatic annotation (unreviewed entries).

Sub-pathway: 3-deoxy-D-manno-octulosonate from D-ribulose 5-phosphate
Step 2 of 3: 3-deoxy-8-phosphooctulonate synthase (EC 2.5.1.55). Genes: kdsA (TOL_2883, M5DUP8)
  D-arabinose 5-phosphate + phosphoenolpyruvate + H2O = 3-deoxy-alpha-D-manno-2-octulosonate-8-phosphate + phosphate [RHEA:14053]
